Protein lipoylation via exogenous pathway in Pomatostomus ruficeps

Class: Protein modification. Proteins placed by automatic annotation (unreviewed entries).

Sub-pathway: protein N(6)-(lipoyl)lysine from lipoate
Step 2 of 2: lipoyl amidotransferase (EC 2.3.1.200). Genes: Lipt1 (POSRUF_R10533, A0A7L2T4K4)
  N(6)-[(R)-lipoyl]-L-lysyl-[glycine-cleavage complex H protein] + L-lysyl-[lipoyl-carrier protein] = L-lysyl-[glycine-cleavage complex H protein] + N(6)-[(R)-lipoyl]-L-lysyl-[lipoyl-carrier protein] [RHEA:16413]
  (R)-lipoyl-5'-AMP + L-lysyl-[lipoyl-carrier protein] = N(6)-[(R)-lipoyl]-L-lysyl-[lipoyl-carrier protein] + AMP + 2 H(+) [RHEA:20473]
